1851514.13 (emmamglass/ProbioticsAndWomensHealth): Geraniol degradation
Organism: Scandinavium goeteborgense
4 reactions and 6 genes.
The model file names no subsystems; reactions are grouped by the subsystem or pathway that their identifiers have in BiGG, VMH, KEGG or MetaCyc, so a group may be only a fragment of its pathway.
The model names genes by KEGG entries, such as sgoe:A8O29_006800. These are probably homologs, not this organism's own genes.

reaction | equation | compartment | EC | gene rule | PMID
7-methyl-3-oxo-6-octenoyl-CoA:acetyl-CoA C-acyltransferase | 7-Methyl-3-oxo-6-octenoyl-CoA + CoA ⇌ 5-Methylhex-4-enoyl-CoA + Acetyl-CoA | cytosol | 2.3.1.-, 2.3.1.16 | sgoe:A8O29_006800 or sgoe:A8O29_010830 or sgoe:A8O29_021495 | -
3-methylcrotonyl-CoA:acetyl-CoA C-acyltransferase | 5-Methyl-3-oxo-4-hexenoyl-CoA + CoA ⇌ Dimethylacryloyl-CoA + Acetyl-CoA | cytosol | 2.3.1.-, 2.3.1.16 | sgoe:A8O29_006800 or sgoe:A8O29_010830 or sgoe:A8O29_021495 | -
3-hydroxy-5-methylhex-4-enoyl-CoA hydro-lyase | (2E)-5-Methylhexa-2,4-dienoyl-CoA + H2O ⇌ 3-Hydroxy-5-methylhex-4-enoyl-CoA | cytosol | 4.2.1.-, 4.2.1.17 | sgoe:A8O29_006805 or sgoe:A8O29_021490 or sgoe:A8O29_012305 | -
3-hydroxy-5-methylhex-4-enoyl-CoA:NAD+ oxidoreductase | 3-Hydroxy-5-methylhex-4-enoyl-CoA + NAD ⇌ 5-Methyl-3-oxo-4-hexenoyl-CoA + NADH + H+ | cytosol | 1.1.1.35 | sgoe:A8O29_006805 or sgoe:A8O29_021490 | -

Genes: sgoe:A8O29_006800, sgoe:A8O29_010830, sgoe:A8O29_021495, sgoe:A8O29_006805, sgoe:A8O29_021490, sgoe:A8O29_012305